Organism: Yoonia tamlensis. Proteins placed by automatic annotation (unreviewed entries).

Other members. Genes: SAMN04488005_0371 (A0A1I6FS54)

Pathway: acetoin degradation (ketone degradation) in Yoonia tamlensis.
